Limonene and pinene degradation in Kosakonia radicincitans
Subsystem of 283686.18 (emmamglass/ProbioticsAndWomensHealth), a genome-scale metabolic model of Kosakonia radicincitans. It holds 9 reactions and 15 genes.
The model file names no subsystems; reactions are grouped by the subsystem or pathway that their identifiers have in BiGG, VMH, KEGG or MetaCyc, so a group may be only a fragment of its pathway.
The model names genes by KEGG entries, such as msm:MSMEG_6107. These are probably homologs, not this organism's own genes.

1. limonene,NADPH:oxygen oxidoreductase (rxn16230_c), EC 1.14.13.107
   (+)-Limonene + NADPH + O2 + H+ => Limonene oxide + H2O + NADP  (cytosol)
   Genes: msm:MSMEG_6107 or pdx:Psed_2538 or sphj:BSL82_10485

2. (S)-limonene,NADH:oxygen oxidoreductase (rxn16222_c), EC 1.14.13.107
   Limonene + NADH + O2 + H+ => (4S)-Limonene-1,2-epoxide + H2O + NAD  (cytosol)
   Genes: msm:MSMEG_6107 or pdx:Psed_2538 or sphj:BSL82_10485

3. Limonene 1,2-Monooxygenase (rxn04264_c), EC 1.14.13.107
   NADH + O2 + H+ + (+)-Limonene => H2O + NAD + Limonene oxide  (cytosol)
   Genes: msm:MSMEG_6107 or pdx:Psed_2538 or sphj:BSL82_10485

4. (S)-limonene,NADPH:oxygen oxidoreductase (rxn16226_c), EC 1.14.13.107
   NADPH + O2 + H+ + Limonene => H2O + NADP + (4S)-Limonene-1,2-epoxide  (cytosol)
   Genes: msm:MSMEG_6107 or pdx:Psed_2538 or sphj:BSL82_10485

5. 4-isopropenyl-7-methyloxepan-2-one lactonohydrolase (rxn14136_c), EC 3.1.1.83
   (4S,7R)-4-Isopropenyl-7-methyl-2-oxo-oxepanone + H2O => (3S)-6-Hydroxy-3-isopropenyl-heptanoate + H+  (cytosol)
   Genes: paeb:NCGM1900_4383 or lmoi:VV02_08280 or krd:A3780_19065 or brk:CWS35_14895 or lmoi:VV02_16325 or kphy:AOZ06_24390

6. trans-2-Methyl-5-isopropylhexa-2,5-dienoyl-CoA hydro-lyase (rxn04275_c), EC 4.2.1.17
   trans-2-Methyl-5-isopropylhexa-2,5-dienoyl-CoA + H2O <=> 3-Hydroxy-2,6-dimethyl-5-methylene-heptanoyl-CoA  (cytosol)
   Genes: krd:A3780_25810 or krd:A3780_21190 or krd:A3780_16160

7. cis-2-Methyl-5-isopropylhexa-2,5-dienoyl-CoA hydro-lyase (rxn04274_c), EC 4.2.1.17
   cis-2-Methyl-5-isopropylhexa-2,5-dienoyl-CoA + H2O <=> 3-Hydroxy-2,6-dimethyl-5-methylene-heptanoyl-CoA  (cytosol)
   Genes: krd:A3780_25810 or krd:A3780_21190 or krd:A3780_16160

8. Perillyl-alcohol:NAD+ oxidoreductase (rxn02772_c), EC 1.1.1.144
   Perillyl alcohol + NAD <=> Perillaldehyde + NADH + H+  (cytosol)
   Genes: ag:AAC25032

9. Aldehyde:NAD+ oxidoreductase (rxn04234_c), EC 1.2.1.3
   Perillaldehyde + H2O + NAD <=> Perillic acid + NADH + 2 H+  (cytosol)
   Genes: krd:A3780_14545 or krd:A3780_10625